L-arabinan degradation in Flavobacterium franklandianum

Class: Glycan metabolism. Proteins placed by automatic annotation (unreviewed entries).

Other members. Genes: FNW17_06265 (A0A553CP60)
